Methionine and cysteine metabolism in Merdibacter massiliensis Marseille P3254
Subsystem of AGORA2 Merdibacter massiliensis Marseille P3254, a genome-scale metabolic model of Merdibacter massiliensis Marseille P3254, version 2.01. It holds 14 reactions and 11 genes.
Reactions are grouped by the subsystem they have in other AGORA2 strains.

1. Adenosylhomocysteinase (AHC), EC 3.3.1.1
   S-Adenosyl-L-homocysteine + H2O ⇌ Adenosine + L-homocysteine  (cytoplasm)
   Genes: BQ9859_RS03835
   MetaNetX MNXR578

2. O-Acetyl-L-homoserine acetate-lyase (AHSERL3), EC 2.5.1.49
   O-Acetyl-L-homoserine + Reduced thioredoxin + thiosulfate(2-) ⇌ Acetate + H+ + L-homocysteine + Sulfite + Oxidized thioredoxin  (cytoplasm)
   Genes: BQ9859_RS04830
   MetaNetX MNXR93985

3. cysteine synthase (Thiosulfate) (CYSS3r), EC 2.5.1.47
   O-Acetyl-L-serine + Reduced thioredoxin + thiosulfate(2-) ⇌ Acetate + L-cysteine + H+ + Sulfite + Oxidized thioredoxin  (cytoplasm)
   Genes: BQ9859_RS04885
   MetaNetX MNXR82091

4. Cysteine Desulfhydrase (CYSDS), EC 4.4.1.1
   L-cysteine + H2O → Hydrogen sulfide + Ammonium + Pyruvate  (cytoplasm)
   Genes: BQ9859_RS12140
   MetaNetX MNXR82085

5. O-acetylhomoserine (thiol)-lyase (AHSERL2), EC 2.5.1.49
   O-Acetyl-L-homoserine + Hydrogen sulfide → Acetate + H+ + L-homocysteine  (cytoplasm)
   Genes: BQ9859_RS04830
   MetaNetX MNXR30666

6. cysteine synthase (CYSS), EC 2.5.1.47
   O-Acetyl-L-serine + Hydrogen sulfide → Acetate + L-cysteine + H+  (cytoplasm)
   Genes: BQ9859_RS04885
   MetaNetX MNXR30965

7. O-succinylhomoserine lyase (H2S), irreversible (SHSL2), EC 4.2.99.9
   Hydrogen sulfide + O-Succinyl-L-homoserine → H+ + L-homocysteine + Succinate  (cytoplasm)
   Genes: BQ9859_RS04830
   MetaNetX MNXR32404

8. S-adenosylhomocysteine nucleosidase reversible (AHCYSNS_r), EC 3.2.2.9
   S-Adenosyl-L-homocysteine + H2O ⇌ Adenine + S-Ribosyl-L-homocysteine  (cytoplasm)
   Genes: (BQ9859_RS04300 or BQ9859_RS10570) and (BQ9859_RS10570 or BQ9859_RS04300)
   MetaNetX MNXR579

9. S-ribosylhomocysteine cleavage enzyme (RHCCE), EC 4.4.1.21
   S-Ribosyl-L-homocysteine → 4,5-dihydroxy-2,3-pentanedione + L-homocysteine  (cytoplasm)
   Genes: BQ9859_RS04150
   MetaNetX MNXR4623

10. cystathionine b-lyase (CYSTL), EC 4.4.1.8
   L-cystathionine + H2O → L-homocysteine + Ammonium + Pyruvate  (cytoplasm)
   Genes: BQ9859_RS12140
   MetaNetX MNXR93712

11. homoserine O-succinyltransferase (HSST), EC 2.3.1.46
   L-homoserine + Succinyl-CoA → CoA + O-Succinyl-L-homoserine  (cytoplasm)
   Genes: BQ9859_RS04825
   MetaNetX MNXR3051

12. Methionine Adenosyltransferase (METAT), EC 2.5.1.6
   ATP + H2O + L-methionine → S-Adenosyl-L-methionine + phosphate + Diphosphate  (cytoplasm)
   Genes: BQ9859_RS06610
   Rhea 21083; KEGG R00177; MetaNetX MNXR101407

13. Serine acetyltransferase (EC 2.3.1.30) (SERATi)
   Acetyl-CoA + L-serine → O-Acetyl-L-serine + CoA  (cytoplasm)
   Genes: BQ9859_RS04890
   MetaNetX MNXR4808

14. L-Serine Ammonia-Lyase Ec:4.3.1.17 (r0060)
   L-serine → Ammonium + Pyruvate  (cytoplasm)
   Genes: BQ9859_RS04010 and BQ9859_RS04010
   MetaNetX MNXR84190

Genes: BQ9859_RS03835, BQ9859_RS04300, BQ9859_RS10570, BQ9859_RS04830, BQ9859_RS12140, BQ9859_RS04885, BQ9859_RS04825, BQ9859_RS06610, BQ9859_RS04150, BQ9859_RS04890, BQ9859_RS04010